AGORA2 Longibaculum muris DSM 29487: genome-scale metabolic model of Longibaculum muris DSM 29487 (version 2.01)
AGORA2 reconstructs the metabolism of human-associated microbes: drafts from KBase/ModelSEED refined with the DEMETER pipeline (Heinken et al. 2023, PMID 36658342).

The model has 1011 reactions, 941 metabolites and 687 genes. Metabolites by compartment: cytoplasm 840, extracellular 101.
Reactions are grouped by the subsystem they have in other AGORA2 strains.

Subsystems (reactions, genes):
- Glycerophospholipid metabolism: 179, 23
- Exchange/demand reaction: 112, 111
- Transport, extracellular: 110, 116
- Fatty acid synthesis: 87, 10
- Cell wall biosynthesis: 48, 26
- Nucleotide interconversion: 46, 32
- Glycolysis/gluconeogenesis: 31, 61
- Pyrimidine synthesis: 23, 22
- Starch and sucrose metabolism: 22, 21
- Valine, leucine, and isoleucine metabolism: 19, 11
- Peptide metabolism: 18, 5
- Pyruvate metabolism: 15, 24
- Methionine and cysteine metabolism: 15, 15
- Pentose phosphate pathway: 15, 22
- Aminosugar metabolism: 14, 21
- Ubiquinone and other terpenoid-quinone biosynthesis: 14, 1
- Terpenoid backbone biosynthesis: 14, 8
- Folate metabolism: 12, 11
- Glycine, serine, alanine, and threonine metabolism: 12, 14
- Arginine and proline metabolism: 11, 14
- Purine synthesis: 11, 11
- Histidine metabolism: 11, 11
- NAD metabolism: 11, 8
- Vitamin B12 metabolism: 10, 1
- Phenylalanine metabolism: 9, 10
- Purine catabolism: 8, 8
- Citric acid cycle: 8, 6
- CoA synthesis: 8, 6
- Alanine and aspartate metabolism: 8, 14
- Fructose and mannose metabolism: 8, 11
- Vitamin B6 metabolism: 7, 4
- Pyrimidine catabolism: 6, 5
- Galactose metabolism: 6, 8
- Glyoxylate and dicarboxylate metabolism: 6, 7
- Thiamine metabolism: 6, 6
- Pentose and glucuronate interconversions: 5, 7
- Urea cycle: 5, 4
- Heme synthesis: 5, 5
- Plant polysaccharide degradation: 5, 4
- Glutamate metabolism: 5, 9
- Nucleotide salvage pathway: 4, 3
- Lysine metabolism: 4, 3
- Cholesterol metabolism: 4, 3
- Propanoate metabolism: 3, 7
- Beta-alanine metabolism: 3, 1
- Vitamin B2 metabolism: 3, 4
- Tyrosine metabolism: 3, 6
- ROS detoxification: 3, 3
- Fatty acid oxidation: 2, 3
- Glutathione metabolism: 2, 5
- Respiration: 2, 7
- Nucleotide sugar metabolism: 2, 5
- tRNA Charging: 2, 3
- Aminobenzoate degradation: 1, 2
- Biotin metabolism: 1, 3
- Benzoate degradation: 1, 3
- Miscellaneous: 1, 0
- Oxidative phosphorylation: 1, 2
- Lipopolysaccharide biosynthesis: 1, 2
- Sulfur metabolism: 1, 2
- Unassigned: 1, 1
- Reactions with no subsystem: 1, 0